Organism: Spinactinospora alkalitolerans. Proteins placed by automatic annotation (unreviewed entries).

Member: beta-ketoacyl-[acyl-carrier-protein] synthase III (EC 2.3.1.180). Genes: fabH (HDA32_001797, A0A852TTP6)
  malonyl-[ACP] + acetyl-CoA + H(+) = 3-oxobutanoyl-[ACP] + CO2 + CoA [RHEA:12080]
Member: 3-oxoacyl-[acyl-carrier-protein] reductase (EC 1.1.1.100). Genes: HDA32_002007 (A0A852TUA6)
  a (3R)-hydroxyacyl-[ACP] + NADP(+) = a 3-oxoacyl-[ACP] + NADPH + H(+) [RHEA:17397]
Member: beta-ketoacyl-[acyl-carrier-protein] synthase I (EC 2.3.1.41); beta-ketoacyl-[acyl-carrier-protein] synthase II (EC 2.3.1.179). Genes: HDA32_001795 (A0A852TT32)
  a fatty acyl-[ACP] + malonyl-[ACP] + H(+) = a 3-oxoacyl-[ACP] + holo-[ACP] + CO2 [RHEA:22836]
  (9Z)-hexadecenoyl-[ACP] + malonyl-[ACP] + H(+) = 3-oxo-(11Z)-octadecenoyl-[ACP] + holo-[ACP] + CO2 [RHEA:55040]
Other members. Genes: HDA32_000528 (A0A852TN97), acpP (HDA32_001796, A0A852TQK3)

Pathway: fatty acid biosynthesis (lipid metabolism) in Spinactinospora alkalitolerans.
